Methionine Metabolism in Isosphaera pallida ATCC 43644
Subsystem of EMBL GEMs Isosphaera pallida ATCC 43644, a genome-scale metabolic model of Isosphaera pallida ATCC 43644. It holds 20 reactions and 11 genes.
The model file names no subsystems; reactions are grouped by the subsystem or pathway that their identifiers have in BiGG, VMH, KEGG or MetaCyc, so a group may be only a fragment of its pathway.

reaction | equation | compartment | EC | gene rule | PMID
Homoserine O trans acetylase | Acetyl-CoA + L-Homoserine <-> CoA + O Acetyl L homoserine | cytosol | 2.3.1.31 | - | -
O acetylhomoserine  thiol  lyase | Hydrogen sulfide + O Acetyl L homoserine -> Acetate + H+ + L-Homocysteine | cytosol | 2.5.1.49 | WP_013563463.1 | -
Adenosylhomocysteinase | S-Adenosyl-L-homocysteine + H2O <-> Adenosine + L-Homocysteine | cytosol | 3.3.1.1 | WP_013565428.1 | -
Homocysteine S-methyltransferase | S-Adenosyl-L-methionine + L-Homocysteine -> S-Adenosyl-L-homocysteine + H+ + L-Methionine | cytosol | 2.1.1.10 | WP_013564008.1 | -
S-adenosylhomocysteine nucleosidase | S-Adenosyl-L-homocysteine + H2O -> Adenine + S-Ribosyl-L-homocysteine | cytosol | 3.2.2.9 | WP_013565149.1 | -
Cytosine 5 methyltransferase | S-Adenosyl-L-methionine + Cytosine <-> S-Adenosyl-L-homocysteine + H+ + 5-Methylcytosine | cytosol | 2.1.1.37 | - | -
Methionine adenosyltransferase | ATP + H2O + L-Methionine -> S-Adenosyl-L-methionine + Phosphate + Diphosphate | cytosol | 2.5.1.6 | WP_013562987.1 | -
Methionine g lyase | H2O + L-Methionine -> 2-Oxobutanoate + Ammonium + Methanethiol | cytosol | 4.4.1.11 | WP_013563463.1 | -
Methionine oxidation (spontaneous) | Hydrogen peroxide + L-Methionine -> H2O + L-Methionine Sulfoxide | cytosol | - | none (spontaneous) | -
L-methionine-S-oxide reductase | L-Methionine Sulfoxide + Reduced thioredoxin -> H2O + L-Methionine + Oxidized thioredoxin | cytosol | 1.8.4.14 | WP_013563135.1 or WP_013564995.1 | -
Methionine oxidation 2 (spontaneous) | Hydrogen peroxide + L-Methionine -> H2O + L-methionine-R-sulfoxide | cytosol | - | none (spontaneous) | -
L-methionine-R-sulfoxide reductase | L-methionine-R-sulfoxide + Reduced thioredoxin -> H2O + L-Methionine + Oxidized thioredoxin | cytosol | 1.8.4.14 | WP_013564995.1 or (WP_013563343.1 and WP_013564995.1) or (WP_013564995.1 and WP_013565114.1) | -
Methionine synthase | 5-Methyltetrahydrofolate + L-Homocysteine -> H+ + L-Methionine + 5,6,7,8-Tetrahydrofolate | cytosol | 2.1.1.13 | WP_013563549.1 or WP_013566410.1 | -
METS | 5-Methyltetrahydrofolate + L-Homocysteine -> L-Methionine + 5,6,7,8-Tetrahydrofolate | cytosol | 2.1.1.13 | WP_013563549.1 | -
Homoserine O-succinyltransferase | L-Homoserine + Succinyl-CoA -> CoA + O-Succinyl-L-homoserine | cytosol | 2.3.1.46 | - | -
O-succinylhomoserine lyase (L-cysteine) | L-Cysteine + O-Succinyl-L-homoserine -> L-Cystathionine + H+ + Succinate | cytosol | 2.5.1.48 | WP_013563463.1 | -
Cystathionine g lyase | L-Cystathionine + H2O -> 2-Oxobutanoate + L-Cysteine + Ammonium | cytosol | 4.4.1.1 | WP_013563463.1 | -
Cystathionine b-lyase | L-Cystathionine + H2O -> L-Homocysteine + Ammonium + Pyruvate | cytosol | 4.4.1.8 | WP_013563463.1 | -
O-succinylhomoserine lyase (H2S) | Hydrogen sulfide + O-Succinyl-L-homoserine -> H+ + L-Homocysteine + Succinate | cytosol | 2.5.1.48 | WP_013563463.1 | -
O succinylhomoserine lyase  elimination   reversible | H2O + O-Succinyl-L-homoserine -> 2-Oxobutanoate + H+ + Ammonium + Succinate | cytosol | 4.2.99.9 | WP_013563463.1 | -

Genes: WP_013565428.1, WP_013565149.1, WP_013563463.1, WP_013564008.1, WP_013562987.1, WP_013563549.1, WP_013566410.1, WP_013563135.1, WP_013564995.1, WP_013563343.1, WP_013565114.1